# Lipid metabolism > glycerolipid biosynthesis > triacylglycerol > phospholipid:diacylglycerol acyltransferase activities

Organism: Chlamydomonas reinhardtii
Source: MapMan bin assignment (PLAZA 5.0)

Lipid metabolism > glycerolipid biosynthesis > triacylglycerol > phospholipid:diacylglycerol acyltransferase activities > phospholipid:diacylglycerol acyltransferase (PDAT) (1):
CHLRE_02g106400v5

Identifier: 5.2.3.2
Parent bin: Lipid metabolism > glycerolipid biosynthesis > triacylglycerol
Child terms with annotated genes: Lipid metabolism > glycerolipid biosynthesis > triacylglycerol > phospholipid:diacylglycerol acyltransferase activities > phospholipid:diacylglycerol acyltransferase (PDAT) (1)
